# External stimuli response > toxic compounds > heavy metal

Organism: Lolium perenne
Source: MapMan bin assignment (PLAZA 5.0)

External stimuli response > toxic compounds > heavy metal > metallothionein (5):
V3.Lp_chr1_0G942 V3.Lp_chr3_0G26182 V3.Lp_chr1_0G11656 V3.Lp_chr4_0G13530 V3.Lp_chr3_0G26180

Identifier: 26.7.1
Parent bin: External stimuli response > toxic compounds
Child terms with annotated genes: External stimuli response > toxic compounds > heavy metal > metallothionein (5)
